# Protein modification > phosphorylation > TKL protein kinase superfamily > LRR-VI protein kinase families

Organism: Solanum lycopersicum
Source: MapMan bin assignment (PLAZA 5.0)

Protein modification > phosphorylation > TKL protein kinase superfamily > LRR-VI protein kinase families > protein kinase (LRR-VI-1) (5):
- LOC101261377 (probable inactive leucine-rich repeat receptor-like protein kinase At3g03770)
- LOC101246580 (probable inactive leucine-rich repeat receptor-like protein kinase At3g03770)
- LOC101250476 (probable inactive leucine-rich repeat receptor-like protein kinase At3g03770)
- LOC101258857 (probable LRR receptor-like serine/threonine-protein kinase At1g14390)
- LOC101252437 (probable inactive leucine-rich repeat receptor-like protein kinase At3g03770)

Protein modification > phosphorylation > TKL protein kinase superfamily > LRR-VI protein kinase families > protein kinase (LRR-VI-2) (6):
- LOC101251153 (protein MALE DISCOVERER 2-like)
- LOC101260913 (probable LRR receptor-like serine/threonine-protein kinase At1g63430)
- LOC101262034 (probable LRR receptor-like serine/threonine-protein kinase At1g63430)
- LOC101244735 (protein MALE DISCOVERER 2)
- LOC101262464 (protein MALE DISCOVERER 2)
- LOC101245258 (inactive receptor-like serine/threonine-protein kinase At2g40270)

Identifier: 18.4.1.6
Parent bin: Protein modification > phosphorylation > TKL protein kinase superfamily
Child terms with annotated genes: Protein modification > phosphorylation > TKL protein kinase superfamily > LRR-VI protein kinase families > protein kinase (LRR-VI-1) (5); Protein modification > phosphorylation > TKL protein kinase superfamily > LRR-VI protein kinase families > protein kinase (LRR-VI-2) (6)
